A KEGG organism pathway
Organism: Achromobacter aegrifaciens (Prokaryotes > Bacteria > Betaproteobacteria > Achromobacter)
The steps and any description are KEGG's general ones. This genome's genes are matched to them by orthology.

## Reaction sequence 1 (genes listed for only part of it)
(1) Phenylacetic acid => Phenylacetyl-CoA. ATP + Phenylacetic acid + CoA <=> AMP + Diphosphate + Phenylacetyl-CoA (R02539, EC 6.2.1.30). Catalysed by phenylacetate-CoA ligase: paaK (RA224_23975).
(2) Phenylacetyl-CoA => 2-(1,2-Epoxy-1,2-dihydrophenyl)acetyl-CoA. Phenylacetyl-CoA + Oxygen + NADPH + H+ <=> 2-(1,2-Epoxy-1,2-dihydrophenyl)acetyl-CoA + H2O + NADP+ (R09838, EC 1.14.13.149). Catalysed by ring-1,2-phenylacetyl-CoA epoxidase subunit PaaA: paaA (RA224_24015); ring-1,2-phenylacetyl-CoA epoxidase subunit PaaB: paaB (RA224_24010); ring-1,2-phenylacetyl-CoA epoxidase subunit PaaC: paaC (RA224_24005); ring-1,2-phenylacetyl-CoA epoxidase subunit PaaD: paaD (RA224_24000); ring-1,2-phenylacetyl-CoA epoxidase subunit PaaE: paaE (RA224_23995).
(3) 2-(1,2-Epoxy-1,2-dihydrophenyl)acetyl-CoA <=> 2-Oxepin-2(3H)-ylideneacetyl-CoA (R09837, EC 5.3.3.18). Catalysed by 2-(1,2-epoxy-1,2-dihydrophenyl)acetyl-CoA isomerase: RA224_03575, RA224_03580, paaG (RA224_23985), paaG (RA224_27855).
(4) 2-Oxepin-2(3H)-ylideneacetyl-CoA => 3-Oxo-5,6-dehydrosuberyl-CoA semialdehyde. Reaction R09836. No gene is listed for this step.
(5) 3-Oxo-5,6-dehydrosuberyl-CoA semialdehyde => 3-Oxo-5,6-dehydrosuberyl-CoA. Reaction R09820. No gene is listed for this step.
(6) 3-Oxo-5,6-dehydrosuberyl-CoA => 5-Carboxy-2-pentenoyl-CoA. 3-Oxo-5,6-dehydrosuberyl-CoA + CoA <=> 5-Carboxy-2-pentenoyl-CoA + Acetyl-CoA (R09839, EC 2.3.1.223). Catalysed by 2-(1,2-epoxy-1,2-dihydrophenyl)acetyl-CoA isomerase: RA224_03575, RA224_03580, paaG.
(7) 5-Carboxy-2-pentenoyl-CoA => (3S)-3-Hydroxyadipyl-CoA. 5-Carboxy-2-pentenoyl-CoA + H2O <=> (3S)-3-Hydroxyadipyl-CoA (R06942, EC 4.2.1.17). Catalysed by enoyl-CoA hydratase: RA224_01830.
(8) (3S)-3-Hydroxyadipyl-CoA => 3-Oxoadipyl-CoA. (3S)-3-Hydroxyadipyl-CoA + NAD+ <=> 3-Oxoadipyl-CoA + NADH + H+ (R06941, EC 1.1.1.157). Catalysed by 3-hydroxybutyryl-CoA dehydrogenase: RA224_02015, RA224_03635, RA224_11570, RA224_20520, RA224_21320, RA224_29595.
(9) 3-Oxoadipyl-CoA => Succinyl-CoA. Reaction R00829. No gene is listed for this step.

## Further reactions
trans-Cinnamate => cis-3-(3-Carboxyethenyl)-3,5-cyclohexadiene-1,2-diol. trans-Cinnamate + Oxygen + NADH + H+ <=> cis-3-(3-Carboxyethenyl)-3,5-cyclohexadiene-1,2-diol + NAD+ (R06783, EC 1.14.12.19). Catalysed by 3-phenylpropionate/trans-cinnamate dioxygenase ferredoxin reductase component: RA224_13535, RA224_20465, RA224_26245; 3-phenylpropionate/trans-cinnamate dioxygenase ferredoxin component: RA224_20460.
trans-3-Hydroxycinnamate => trans-2,3-Dihydroxycinnamate. trans-3-Hydroxycinnamate + Oxygen + NADH + H+ <=> trans-2,3-Dihydroxycinnamate + H2O + NAD+ (R06787, EC 1.14.13.127). Catalysed by 3-(3-hydroxy-phenyl)propionate hydroxylase: RA224_04750, RA224_17675, RA224_19665, RA224_28020, RA224_28220.
2-Hydroxy-2,4-pentadienoate => 4-Hydroxy-2-oxopentanoate. 2-Hydroxy-2,4-pentadienoate + H2O <=> 4-Hydroxy-2-oxopentanoate (R02601, EC 4.2.1.80). Catalysed by 2-keto-4-pentenoate hydratase: RA224_07920.
3-(3-Hydroxyphenyl)propanoic acid => 3-(2,3-Dihydroxyphenyl)propanoate. 3-(3-Hydroxyphenyl)propanoic acid + Oxygen + NADH + H+ <=> 3-(2,3-Dihydroxyphenyl)propanoate + H2O + NAD+ (R06786, EC 1.14.13.127). Catalysed by 3-(3-hydroxy-phenyl)propionate hydroxylase: RA224_04750, RA224_17675, RA224_19665, RA224_28020, RA224_28220.
Phenylpropanoate => cis-3-(Carboxy-ethyl)-3,5-cyclo-hexadiene-1,2-diol. Phenylpropanoate + Oxygen + NADH + H+ <=> cis-3-(Carboxy-ethyl)-3,5-cyclo-hexadiene-1,2-diol + NAD+ (R06782, EC 1.14.12.19). Catalysed by 3-phenylpropionate/trans-cinnamate dioxygenase ferredoxin reductase component: RA224_13535, RA224_20465, RA224_26245; 3-phenylpropionate/trans-cinnamate dioxygenase ferredoxin component: RA224_20460.
Phenylacetyl-CoA => Phenylacetic acid. Phenylacetyl-CoA + H2O <=> Phenylacetic acid + CoA (R09840, EC 3.1.2.-). Catalysed by acyl-CoA thioesterase: paaI (RA224_23980).
Phenylpyruvate <=> L-Phenylalanine. L-Phenylalanine + 2-Oxoglutarate <=> Phenylpyruvate + L-Glutamate (R00694, EC 2.6.1.1, 2.6.1.57, 2.6.1.9). Catalysed by aspartate aminotransferase: RA224_15500; histidinol-phosphate aminotransferase: hisC (RA224_00850), hisC (RA224_03740), hisC (RA224_22240), hisC (RA224_24240); aromatic-amino-acid transaminase: RA224_03480, RA224_13280.
D-Phenylalanine => Phenylpyruvate. D-Phenylalanine + H2O + Quinone <=> Phenylpyruvate + Ammonia + Hydroquinone (R01374, EC 1.4.5.1). Catalysed by D-amino-acid dehydrogenase: RA224_03420, RA224_11560, RA224_15830, RA224_20970, RA224_22365.
Phenylpyruvate => 2-Hydroxyphenylacetate. Phenylpyruvate + Oxygen <=> 2-Hydroxyphenylacetate + CO2 (R01372, EC 1.13.11.27). Catalysed by 4-hydroxyphenylpyruvate dioxygenase: hppD (RA224_28560).
Phenylacetaldehyde <=> Phenylacetic acid. Phenylacetaldehyde + NAD+ + H2O <=> Phenylacetic acid + NADH + H+ (R02536, EC 1.2.1.39). Catalysed by phenylacetaldehyde dehydrogenase: RA224_12065, RA224_22520.
D-Phenylalanine <=> Phenylpyruvate. D-Phenylalanine + 2-Oxoglutarate <=> Phenylpyruvate + D-Glutamate (R01582, EC 2.6.1.21). Catalysed by D-alanine transaminase: RA224_13680, RA224_31240.
2-Phenylacetamide => Phenylacetic acid. 2-Phenylacetamide + H2O <=> Phenylacetic acid + Ammonia (R02540, EC 3.5.1.4). Catalysed by amidase: RA224_00720, RA224_01790, RA224_05480, RA224_08205, RA224_14885, RA224_15650, RA224_20340, RA224_22810.

Name of this pathway: Phenylalanine metabolism - Achromobacter aegrifaciens
KEGG pathway aaeg00360
Class: Metabolism > Amino acid metabolism
